Pathway: Folate biosynthesis - Mycolicibacterium aubagnense
KEGG pathway maub00790
Organism: Mycolicibacterium aubagnense (Prokaryotes > Bacteria > Actinomycetota > Mycolicibacterium)
Genes are placed on KEGG's reference pathway by orthology. The organism may not use every step.
Only part of this genome's gene assignments is listed here.
Class: Metabolism > Metabolism of cofactors and vitamins

[Tetrahydrofolate biosynthesis, GTP => THF (module M00126, partly present)]
1. GTP => Formamidopyrimidine nucleoside triphosphate. GTP + H2O <=> Formamidopyrimidine nucleoside triphosphate (R00428, EC 3.5.4.16). Catalysed by GTP cyclohydrolase IA: folE (MAUB_27820).
2. Formamidopyrimidine nucleoside triphosphate => 2,5-Diaminopyrimidine nucleoside triphosphate. Formamidopyrimidine nucleoside triphosphate + H2O <=> 2,5-Diaminopyrimidine nucleoside triphosphate + Formate (R05046, EC 3.5.4.16). Catalysed by GTP cyclohydrolase IA: folE.
3. 2,5-Diaminopyrimidine nucleoside triphosphate <=> 2,5-Diamino-6-(5'-triphosphoryl-3',4'-trihydroxy-2'-oxopentyl)-amino-4-oxopyrimidine (R05048, EC 3.5.4.16). Catalysed by GTP cyclohydrolase IA: folE.
4. 2,5-Diamino-6-(5'-triphosphoryl-3',4'-trihydroxy-2'-oxopentyl)-amino-4-oxopyrimidine => 7,8-Dihydroneopterin 3'-triphosphate. 7,8-Dihydroneopterin 3'-triphosphate + H2O <=> 2,5-Diamino-6-(5'-triphosphoryl-3',4'-trihydroxy-2'-oxopentyl)-amino-4-oxopyrimidine (R04639, EC 3.5.4.16). Catalysed by GTP cyclohydrolase IA: folE.
5. 7,8-Dihydroneopterin 3'-triphosphate => Dihydroneopterin phosphate. Reaction R04638.
6. Dihydroneopterin phosphate => 7,8-Dihydroneopterin. Reaction R04621.
7. 7,8-Dihydroneopterin => 6-(Hydroxymethyl)-7,8-dihydropterin. 7,8-Dihydroneopterin <=> Glycolaldehyde + 6-(Hydroxymethyl)-7,8-dihydropterin (R03504, EC 4.1.2.25). Catalysed by 7,8-dihydroneopterin aldolase/epimerase/oxygenase: folB (MAUB_27800).
8. 6-(Hydroxymethyl)-7,8-dihydropterin => 6-Hydroxymethyl-7,8-dihydropterin diphosphate. ATP + 6-(Hydroxymethyl)-7,8-dihydropterin <=> AMP + 6-Hydroxymethyl-7,8-dihydropterin diphosphate (R03503, EC 2.7.6.3). Catalysed by 2-amino-4-hydroxy-6-hydroxymethyldihydropteridine diphosphokinase: folK (MAUB_27790).
9. From the product of step 7: 6-(Hydroxymethyl)-7,8-dihydropterin => Dihydropteroate. 6-(Hydroxymethyl)-7,8-dihydropterin + 4-Aminobenzoate <=> Dihydropteroate + H2O (R03066, EC 2.5.1.15). Catalysed by dihydropteroate synthase: folP_1 (MAUB_27810).
10. From the product of step 8: 6-Hydroxymethyl-7,8-dihydropterin diphosphate => Dihydropteroate. 6-Hydroxymethyl-7,8-dihydropterin diphosphate + 4-Aminobenzoate <=> Diphosphate + Dihydropteroate (R03067, EC 2.5.1.15). Catalysed by dihydropteroate synthase: folP_1.
11. Dihydropteroate => Dihydrofolate. ATP + Dihydropteroate + L-Glutamate <=> ADP + Orthophosphate + Dihydrofolate (R02237, EC 6.3.2.12, 6.3.2.17). Catalysed by dihydrofolate synthase / folylpolyglutamate synthase: MAUB_49080.
12. Dihydrofolate <=> Tetrahydrofolate. Tetrahydrofolate + NAD+ <=> Dihydrofolate + NADH + H+ (R00936, EC 1.5.1.3). Catalysed by dihydrofolate reductase: folA (MAUB_56080). Alternatively: Tetrahydrofolate + NADP+ <=> Dihydrofolate + NADPH + H+ (R00939, EC 1.5.1.3). Catalysed by dihydrofolate reductase: folA.

[Molybdenum cofactor biosynthesis, GTP => molybdenum cofactor (module M00880, partly present)]
1. GTP => (8S)-3',8-Cyclo-7,8-dihydroguanosine 5'-triphosphate. GTP + S-Adenosyl-L-methionine + Reduced acceptor <=> (8S)-3',8-Cyclo-7,8-dihydroguanosine 5'-triphosphate + 5'-Deoxyadenosine + L-Methionine + Acceptor (R09394, EC 4.1.99.22). Catalysed by GTP 3',8-cyclase: moaA (MAUB_40130).
2. (8S)-3',8-Cyclo-7,8-dihydroguanosine 5'-triphosphate => Precursor Z. (8S)-3',8-Cyclo-7,8-dihydroguanosine 5'-triphosphate + H2O <=> Precursor Z + Diphosphate (R11372, EC 4.6.1.17). Catalysed by cyclic pyranopterin monophosphate synthase: moaC (MAUB_40080).
3. Precursor Z => Molybdopterin. Precursor Z + 2 Thiocarboxy-[sulfur-carrier protein] <=> Molybdopterin + 2 Sulfur-carrier protein (R09395, EC 2.8.1.12). Catalysed by molybdopterin synthase catalytic subunit: moaE (MAUB_40100).
4. Molybdopterin => Adenylated molybdopterin. Reaction R09726.
5. Adenylated molybdopterin => Molybdoenzyme molybdenum cofactor. Reaction R09735.

[Further reactions]
GTP => 2,5-Diamino-6-(5-phospho-D-ribosylamino)pyrimidin-4(3H)-one. GTP + 4 H2O <=> Formate + 2,5-Diamino-6-(5-phospho-D-ribosylamino)pyrimidin-4(3H)-one + 2 Orthophosphate (R00425, EC 3.5.4.25). Catalysed by 3,4-dihydroxy 2-butanone 4-phosphate synthase / GTP cyclohydrolase II: ribAB (MAUB_02980).
7,8-Dihydroneopterin => 7,8-Dihydroxanthopterin. 7,8-Dihydroneopterin + Oxygen <=> 7,8-Dihydroxanthopterin + Formate + Glycolaldehyde (R11037, EC 1.13.11.81). Catalysed by 7,8-dihydroneopterin aldolase/epimerase/oxygenase: folB.
7,8-Dihydroneopterin <=> 7,8-Dihydromonapterin (R11073, EC 5.1.99.8). Catalysed by 7,8-dihydroneopterin aldolase/epimerase/oxygenase: folB.
Dihydrofolate <=> Folate. Dihydrofolate + NAD+ <=> Folate + NADH + H+ (R02235, EC 1.5.1.3). Catalysed by dihydrofolate reductase: folA.
Folate => Tetrahydrofolate. Tetrahydrofolate + 2 NAD+ <=> Folate + 2 NADH + 2 H+ (R00937, EC 1.5.1.3). Catalysed by dihydrofolate reductase: folA.
Tetrahydrofolate <=> THF-L-glutamate. ATP + Tetrahydrofolate + L-Glutamate <=> ADP + Orthophosphate + THF-L-glutamate (R00942, EC 6.3.2.17). Catalysed by dihydrofolate synthase / folylpolyglutamate synthase: MAUB_49080.
Folate => Tetrahydrofolate. Tetrahydrofolate + 2 NADP+ <=> Folate + 2 NADPH + 2 H+ (R00940, EC 1.5.1.3). Catalysed by dihydrofolate reductase: folA.
Dihydrofolate <=> Folate. Dihydrofolate + NADP+ <=> Folate + NADPH + H+ (R02236, EC 1.5.1.3). Catalysed by dihydrofolate reductase: folA.
Tetrahydrobiopterin => 4a-Hydroxytetrahydrobiopterin. L-Phenylalanine + Tetrahydrobiopterin + Oxygen <=> L-Tyrosine + 4a-Hydroxytetrahydrobiopterin (R07211, EC 1.14.16.1). Catalysed by phenylalanine-4-hydroxylase: MAUB_05770.
4a-Hydroxytetrahydrobiopterin => Dihydrobiopterin. 4a-Hydroxytetrahydrobiopterin <=> Dihydrobiopterin + H2O (R04734, EC 4.2.1.96). Catalysed by 4a-hydroxytetrahydrobiopterin dehydratase: MAUB_44280, MAUB_55610.
7,8-Dihydrobiopterin => Tetrahydrobiopterin. Tetrahydrobiopterin + NADP+ <=> 7,8-Dihydrobiopterin + NADPH + H+ (R11765, EC 1.5.1.3). Catalysed by dihydrofolate reductase: folA.
Molybdoenzyme molybdenum cofactor => Guanylyl molybdenum cofactor. Molybdoenzyme molybdenum cofactor + GTP <=> Guanylyl molybdenum cofactor + Diphosphate (R11581, EC 2.7.7.77). Catalysed by molybdenum cofactor guanylyltransferase: mobA (MAUB_49010).
Chorismate => 4-Amino-4-deoxychorismate. Chorismate + L-Glutamine <=> 4-Amino-4-deoxychorismate + L-Glutamate (R01716, EC 2.6.1.85). Catalysed by para-aminobenzoate synthetase component II: MAUB_33940; para-aminobenzoate synthetase component I: pabB (MAUB_42070).
4-Amino-4-deoxychorismate => 4-Aminobenzoate. 4-Amino-4-deoxychorismate <=> 4-Aminobenzoate + Pyruvate (R05553, EC 4.1.3.38). Catalysed by 4-amino-4-deoxychorismate lyase: MAUB_39280.
THF-polyglutamate <=> THF-polyglutamate. ATP + THF-polyglutamate(n) + L-Glutamate <=> ADP + Orthophosphate + THF-polyglutamate(n+1) (R04241, EC 6.3.2.17). Catalysed by dihydrofolate synthase / folylpolyglutamate synthase: MAUB_49080.
